Response to salinity

Organism: Populus trichocarpa
Source: Plant Reactome R-PTI-9638808

Inferred computationally, by protein orthology, from the curated rice pathway; names of forms and residue numbers follow that pathway's proteins.

Parent pathway: Responses to stimuli: abiotic stimuli and stresses
Child pathways:
- Abscisic acid (ABA) mediated signaling
- TF network involved in salinity response

Members (sub-pathways included) (42): LOC18094316, LOC18097834, LOC18098161, LOC18103326, LOC18104343, LOC7454239, LOC7454914, LOC7454934, LOC7455192, LOC7456918, LOC7458124, LOC7460054, LOC7460210, LOC7460965, LOC7463003, LOC7463721, LOC7466451, LOC7466792, LOC7467562, LOC7468810, LOC7468904, LOC7470679, LOC7471518, LOC7475044, LOC7475756, LOC7475929, LOC7478176, LOC7480100, LOC7481177, LOC7481518, LOC7481574, LOC7481684, LOC7482822, LOC7484341, LOC7485683, LOC7489491, LOC7490003, LOC7491363, LOC7495144, LOC7495988, LOC7498182, Potri.001G114300.v4.1